Pathway: Selenocompound metabolism - Staphylococcus delphini
KEGG pathway sdp00450
Organism: Staphylococcus delphini (Prokaryotes > Bacteria > Bacilli > Staphylococcus)
The steps and any description are KEGG's general ones. This genome's genes are matched to them by orthology.
Class: Metabolism > Metabolism of other amino acids

Reactions
  L-Selenocysteine => L-Alanine + Hydrogen selenide. L-Selenocysteine + Reduced acceptor <=> Hydrogen selenide + L-Alanine + Acceptor (R03599, EC 4.4.1.16). Catalysed by cysteine desulfurase / selenocysteine lyase: sufS (NCTC12225_02149).
  L-Selenocysteine => L-Selenocystathionine. O-Phosphorylhomoserine + L-Selenocysteine <=> L-Selenocystathionine + Orthophosphate (R04944, EC 2.5.1.48). Catalysed by cystathionine gamma-synthase: metB1 (NCTC12225_02681).
  L-Selenocystathionine => Selenohomocysteine. L-Selenocystathionine + H2O <=> Selenohomocysteine + Ammonia + Pyruvate (R04941, EC 4.4.1.13). Catalysed by cysteine-S-conjugate beta-lyase: metC (NCTC12225_02682).
  Selenohomocysteine => L-Selenomethionine. Selenohomocysteine + 5-Methyltetrahydropteroyltri-L-glutamate <=> L-Selenomethionine + Tetrahydropteroyltri-L-glutamate (R09365, EC 2.1.1.13, 2.1.1.14). Catalysed by 5-methyltetrahydropteroyltriglutamate--homocysteine methyltransferase: metE (NCTC12225_02684); methionine synthase / methylenetetrahydrofolate reductase (NADH): metH (NCTC12225_02683).
  L-Selenomethionine => Selenomethionyl-tRNA(Met). ATP + L-Selenomethionine + tRNA(Met) <=> AMP + Diphosphate + Selenomethionyl-tRNA(Met) (R04773, EC 6.1.1.10). Catalysed by methionyl-tRNA synthetase: metG (NCTC12225_02525).
  L-Selenocysteine => L-Selenocystathionine. O-Succinyl-L-homoserine + L-Selenocysteine <=> L-Selenocystathionine + Succinate (R04946, EC 2.5.1.48). Catalysed by cystathionine gamma-synthase: metB1.
  Selenite => Hydrogen selenide. Hydrogen selenide + 3 NADP+ + 3 H2O <=> Selenite + 3 NADPH + 5 H+ (R03596, EC 1.8.1.9). Catalysed by thioredoxin reductase (NADPH): trxB (NCTC12225_02202).
  Methylselenic acid => Methaneselenol. 2 NADPH + 2 H+ + Methylselenic acid <=> 2 NADP+ + 2 H2O + Methaneselenol (R09372, EC 1.8.1.9). Catalysed by thioredoxin reductase (NADPH): trxB.
